Path2Models BMID000000141115: Reactions with no subsystem
Organism: Brugia malayi
16 reactions and 19 genes.

1. R03157 (MNXR15262_i), EC 3.1.2.4, 6.2.1.-
   CoA + ATP + 3-hydroxypropanoate <-> 3-hydroxypropanoyl-CoA(4-) + ADP + phosphate  (intracellular)
   Genes: Bma-hach-1 [Bm1_41250]

2. 3-methyl-2-oxobutanoate:[dihydrolipoyllysine-residue (2-methylpropanoyl)transferase] lipoyllysine 2-oxidoreductase (decarboxylating, acceptor-2-methylpropanoylating) (MNXR48459_i), EC 1.2.4.4
   H(+) + 3-methyl-2-oxobutanoate + Enzyme N6-(lipoyl)lysine <-> CO(2) + [Dihydrolipoyllysine-residue (2-methylpropanoyl)transferase] S-(2-methylpropanoyl)dihydrolipoyllysine  (intracellular)
   Genes: Bm6476 [Bm1_00280] or Bma-bckd-1B [Bm1_56495]

3. (S)-3-Methyl-2-oxopentanoate:[dihydrolipoyllysine-residue (2-methylpropanoyl)transferase] lipoyllysine 2-oxidoreductase (decarboxylating, acceptor-2-methylpropanoylating) (MNXR48658_i), EC 1.2.4.4
   H(+) + (S)-3-methyl-2-oxovalerate + Enzyme N6-(lipoyl)lysine <-> CO(2) + [Dihydrolipoyllysine-residue (2-methylpropanoyl)transferase] S-(2-methylbutanoyl)dihydrolipoyllysine  (intracellular)
   Genes: Bm6476 [Bm1_00280] or Bma-bckd-1B [Bm1_56495]

4. 4-methyl-2-oxopentanoate:[dihydrolipoyllysine-residue (2-methylpropanoyl)transferase] lipoyllysine 2-oxidoreductase (decarboxylating, acceptor-2-methylpropanoylating) (MNXR48460_i), EC 1.2.4.4
   H(+) + 4-methyl-2-oxopentanoate + Enzyme N6-(lipoyl)lysine <-> CO(2) + [Dihydrolipoyllysine-residue (2-methylpropanoyl)transferase] S-(3-methylbutanoyl)dihydrolipoyllysine  (intracellular)
   Genes: Bm6476 [Bm1_00280] or Bma-bckd-1B [Bm1_56495]

5. pyruvate:NAD+ 2-oxidoreductase (CoA-acetylating) (MNXR4132_i), EC 1.2.1.-, 1.2.1.51, 1.2.4.1, 1.8.1.4, 2.3.1.12
   CoA + pyruvate + NAD(+) <-> NADH(2-) + CO(2) + acetyl-CoA(4-)  (intracellular)
   Genes: Bma-dlat-1 [Bm1_10875] or Bma-pdhb-1.2 [Bm1_15220] or Bma-pdha-1.2 [Bm1_25860] or Bma-dld-1 [Bm1_26290] or Bma-pdhb-1.1 [Bm1_26945]

6. Acetyl-CoA:carbon-dioxide ligase (ADP-forming) (MNXR48676_i), EC 6.4.1.2
   acetyl-CoA(4-) + Carboxybiotin-carboxyl-carrier protein <-> malonyl-CoA(5-) + Holo-[carboxylase]  (intracellular)
   Genes: Bma-pod-2 [Bm1_40045]

7. biotin-carboxyl-carrier-protein:carbon-dioxide ligase (ADP-forming) (MNXR48675_i), EC 6.3.4.14
   ATP + bicarbonate + Holo-[carboxylase] <-> Carboxybiotin-carboxyl-carrier protein + ADP + phosphate  (intracellular)
   Genes: Bma-pod-2 [Bm1_40045]

8. 2-Oxoglutarate dehydrogenase complex (MNXR595_i), EC 1.2.1.52, 1.2.4.2, 1.8.1.4, 2.3.1.61
   CoA + 2-oxoglutarate + NAD(+) <-> NADH(2-) + CO(2) + succinyl-CoA(5-)  (intracellular)
   Genes: Bma-dld-1 [Bm1_26290] or Bma-ogdh-1 [Bm1_31540] or Bma-dlst-1.1 [Bm1_34625]

9. 2-oxoglutarate:[dihydrolipoyllysine-residue succinyltransferase]-lipoyllysine 2-oxidoreductase (decarboxylating, acceptor-succinylating) (MNXR48458_i), EC 1.2.4.2
   2 H(+) + 2-oxoglutarate + Enzyme N6-(lipoyl)lysine <-> CO(2) + [Dihydrolipoyllysine-residue succinyltransferase] S-succinyldihydrolipoyllysine  (intracellular)
   Genes: Bma-dld-1 [Bm1_26290] or Bma-ogdh-1 [Bm1_31540] or Bma-dlst-1.1 [Bm1_34625]

10. Lactaldehyde:NAD+ 1-oxidoreductase (MNXR15070_i), EC 1.1.1.21
   H(+) + NADH(2-) + methylglyoxal <-> lactaldehyde + NAD(+)  (intracellular)
   Genes: Bm6484 [Bm1_43535]

11. Propane-1,2-diol:NAD+ 1-oxidoreductase (MNXR15079_i), EC 1.1.1.21
   H(+) + lactaldehyde + NADPH <-> propane-1,2-diol + NADP(+)  (intracellular)
   Genes: Bm6484 [Bm1_43535]

12. 2-Propyn-1-al:NAD+ oxidoreductase (MNXR15207_i), EC 1.2.1.3
   H2O + prop-2-ynal + NAD(+) <-> 2 H(+) + NADH(2-) + propynoate  (intracellular)
   Genes: Bm5599 [Bm1_51685]

13. citrate hydroxymutase (MNXR30608_i), EC 4.2.1.3
   isocitrate(3-) <-> citrate  (intracellular)
   Genes: Bm4388 [Bm1_07420]

14. methanol:hydrogen-peroxide oxidoreductase (MNXR4427_i), EC 1.11.1.21, 1.11.1.6, 1.11.1.7
   2 H2O + formaldehyde <-> methanol + hydrogen peroxide  (intracellular)
   Genes: Bma-prdx-6 [Bm1_33935]

15. succinate:acceptor oxidoreductase (MNXR56677_i), EC 1.3.99.1
   AH2 + fumarate(2-) <-> succinate(2-) + an oxidized electron acceptor  (intracellular)
   Genes: Bm1936 [Bm1_17330] or Bma-sdhb-1 [Bm1_17690] or Bma-mev-1 [Bm1_30090] or Bma-sdhd-1 [Bm1_35660]

16. BIOMASS_REACTION
   glycine + L-tyrosine zwitterion + L-aspartate(1-) + L-lysinium(1+) + L-threonine zwitterion + L-isoleucine zwitterion + L-leucine zwitterion + L-valine zwitterion + L-argininium(1+) + L-asparagine zwitterion + glutamate(1-) + L-glutamine zwitterion + L-proline + L-histidine zwitterion + L-alanine zwitterion + L-serine + L-cysteine zwitterion + L-methionine zwitterion + L-phenylalanine + L-tryptophan zwitterion + AMP + GMP(3-) + CMP + UMP(2-) + dAMP + dGMP(2-) + dCMP(2-) + dTMP + glycogen + ATP -> ADP + phosphate + biomass  (biomass)